Pathway: Pyruvate metabolism - Candidatus Liberibacter africanus
KEGG pathway lau00620
Organism: Candidatus Liberibacter africanus (Prokaryotes > Bacteria > Alphaproteobacteria > Liberibacter)
Genes are placed on KEGG's reference pathway by orthology. The organism may not use every step.
Class: Metabolism > Carbohydrate metabolism

Pyruvate oxidation, pyruvate => acetyl-CoA (module M00307, complete in this genome)
(1) Pyruvate + Thiamin diphosphate => 2-(alpha-Hydroxyethyl)thiamine diphosphate. Pyruvate + Thiamin diphosphate <=> 2-(alpha-Hydroxyethyl)thiamine diphosphate + CO2 (R00014, EC 1.2.4.1). Catalysed by pyruvate dehydrogenase E1 component subunit alpha: G293_01470; pyruvate dehydrogenase E1 component subunit beta: G293_01475.
(2) 2-(alpha-Hydroxyethyl)thiamine diphosphate + Enzyme N6-(lipoyl)lysine <=> [Dihydrolipoyllysine-residue acetyltransferase] S-acetyldihydrolipoyllysine + Thiamin diphosphate (R03270, EC 1.2.4.1). Catalysed by pyruvate dehydrogenase E1 component subunit alpha: G293_01470; pyruvate dehydrogenase E1 component subunit beta: G293_01475.
(3) [Dihydrolipoyllysine-residue acetyltransferase] S-acetyldihydrolipoyllysine <=> Acetyl-CoA + Enzyme N6-(dihydrolipoyl)lysine. Acetyl-CoA + Enzyme N6-(dihydrolipoyl)lysine <=> CoA + [Dihydrolipoyllysine-residue acetyltransferase] S-acetyldihydrolipoyllysine (R02569, EC 2.3.1.12). Catalysed by pyruvate dehydrogenase E2 component (dihydrolipoyllysine-residue acetyltransferase): G293_01480.
- Alternative to steps 1-3: Pyruvate => Acetyl-CoA. Pyruvate + CoA + NAD+ <=> Acetyl-CoA + CO2 + NADH + H+ (R00209, EC 1.2.1.104). Catalysed by pyruvate dehydrogenase E1 component subunit alpha: G293_01470; pyruvate dehydrogenase E1 component subunit beta: G293_01475; dihydrolipoyl dehydrogenase: G293_01485, G293_04780; pyruvate dehydrogenase E2 component (dihydrolipoyllysine-residue acetyltransferase): G293_01480.
(4) Enzyme N6-(dihydrolipoyl)lysine <=> Enzyme N6-(lipoyl)lysine. Enzyme N6-(dihydrolipoyl)lysine + NAD+ <=> Enzyme N6-(lipoyl)lysine + NADH + H+ (R07618, EC 1.8.1.4). Catalysed by dihydrolipoyl dehydrogenase: G293_01485, G293_04780.

Further reactions
- (S)-Malate <=> Pyruvate + CO2. (S)-Malate + NADP+ <=> Pyruvate + CO2 + NADPH + H+ (R00216, EC 1.1.1.40). Catalysed by malate dehydrogenase (oxaloacetate-decarboxylating)(NADP+): G293_04160.
- Oxaloacetate <=> (S)-Malate. (S)-Malate + NAD+ <=> Oxaloacetate + NADH + H+ (R00342, EC 1.1.1.37). Catalysed by malate dehydrogenase: G293_04755.
- Phosphoenolpyruvate => Pyruvate. ATP + Pyruvate <=> ADP + Phosphoenolpyruvate (R00200, EC 2.7.1.40). Catalysed by pyruvate kinase: G293_02925.
- Acetyl-CoA => Malonyl-CoA. ATP + Acetyl-CoA + HCO3- <=> ADP + Orthophosphate + Malonyl-CoA (R00742, EC 6.4.1.2). Catalysed by acetyl-CoA carboxylase, biotin carboxylase subunit: G293_00995; acetyl-CoA carboxylase carboxyl transferase subunit alpha: G293_03455; acetyl-CoA carboxylase carboxyl transferase subunit beta: G293_02630; acetyl-CoA carboxylase biotin carboxyl carrier protein: G293_00990.
- Oxaloacetate <=> Phosphoenolpyruvate. ATP + Oxaloacetate <=> ADP + Phosphoenolpyruvate + CO2 (R00341, EC 4.1.1.49). Catalysed by phosphoenolpyruvate carboxykinase (ATP): G293_02670.
- Phosphoenolpyruvate => Pyruvate. Nucleoside triphosphate + Pyruvate <=> NDP + Phosphoenolpyruvate (R02320, EC 2.7.1.40). Catalysed by pyruvate kinase: G293_02925.
- (S)-Malate <=> Fumarate. (S)-Malate <=> Fumarate + H2O (R01082, EC 4.2.1.2). Catalysed by fumarate hydratase, class II: G293_04070.
- (R)-S-Lactoylglutathione => (R)-Lactate. (R)-S-Lactoylglutathione + H2O <=> Glutathione + (R)-Lactate (R01736, EC 3.1.2.6). Catalysed by hydroxyacylglutathione hydrolase: G293_02095, G293_03480.

Modules complete in this genome
- Pyruvate oxidation, pyruvate => acetyl-CoA (M00307)
